Organism: Weissella soli. Proteins placed by automatic annotation (unreviewed entries).

Sub-pathway: CDP-diacylglycerol from sn-glycerol 3-phosphate
Step 3 of 3: phosphatidate cytidylyltransferase (EC 2.7.7.41). Genes: DFP99_1487 (A0A288Q5R1)
  a 1,2-diacyl-sn-glycero-3-phosphate + CTP + H(+) = a CDP-1,2-diacyl-sn-glycerol + diphosphate [RHEA:16229]

Pathway: CDP-diacylglycerol biosynthesis (phospholipid metabolism) in Weissella soli.
